Organism: Mus musculus (translated from human by orthology)
Modification: phosphorylation
Evidence: text mining, prediction, high-throughput screens or automatic expansion of pathway diagrams; not curated as such by hand; the effect may be indirect

Proteins and sites reported downstream:
- Egfr: Tyr871 [Sparser; PMID 18957516]
- Mapt: Ser494 [Sparser; PMID 27641626]; Thr497 [Sparser; PMID 27641626]; Thr523 [Sparser; PMID 16697218]; Ser527 [Sparser; PMID 27641626]; Ser696 [Sparser; PMID 27641626]
- Nr3c1: Ser229 [Sparser; PMID 28289693]
- Src: Tyr418 [Sparser; PMID 18957516]; Tyr424 [Sparser; PMID 18957516]

Upstream protein: Tmed9
Protein name: Transmembrane emp24 domain-containing protein 9